Glycolysis in Streptococcus mutans UA159

Class: Carbohydrate degradation. Proteins placed by automatic annotation (unreviewed entries).

Sub-pathway: pyruvate from D-glyceraldehyde 3-phosphate
Step 5 of 5: pyruvate kinase (EC 2.7.1.40). Genes: pykF (SMU_1190, Q8DTX7)
  pyruvate + ATP = phosphoenolpyruvate + ADP + H(+) [RHEA:18157]
